Enzyme classification
Punica granatum, MapMan bin assignment (PLAZA 5.0)

Identifier: 50
Child terms with annotated genes: Enzyme classification > EC_1 oxidoreductases (495); Enzyme classification > EC_2 transferases (481); Enzyme classification > EC_3 hydrolases (199); Enzyme classification > EC_4 lyases (27); Enzyme classification > EC_5 isomerases (9); Enzyme classification > EC_6 ligases (3)

Enzyme classification > EC_1 oxidoreductases (495):
PGR031G3237, PGR119G1983, PGR004G1147, PGR083G1987, PGR042G2844, PGR042G2733, PGR031G1349, PGR102G2170, PGR031G1918, PGR031G2065, PGR083G0089, PGR083G0614, PGR102G0809, PGR102G1792, PGR044G0073, PGR004G1175, PGR031G0591, PGR044G1608, PGR083G1057, PGR031G3108, PGR031G2031, PGR031G1505, PGR102G1913, PGR102G0540, PGR004G0399,
PGR042G0025, PGR055G0001, PGR004G0221, PGR119G2285, PGR119G0176, PGR031G0949, PGR049G0004, PGR042G1010, PGR102G1877, PGR031G2350, PGR031G1483, PGR004G0487, PGR004G0001, PGR031G0950, PGR031G0498, PGR004G0668, PGR102G0918, PGR083G2172, PGR083G0674, PGR142G0842, PGR031G3157, PGR004G1409, PGR083G1535, PGR083G0478, PGR083G1049,
PGR083G2168, PGR031G3446, PGR031G3758, PGR119G1150, PGR004G1492, PGR083G1610, PGR042G2319, PGR031G0948, PGR119G1227, PGR044G1427, PGR102G0331, PGR142G1766, PGR083G0713, PGR102G1586, PGR102G1146, PGR102G0478, PGR119G2354, PGR042G3066, PGR119G0639, PGR142G4049, PGR042G1358, PGR142G1151, PGR102G0838, PGR004G2268, PGR119G0655,
PGR004G0264, PGR031G0158, PGR102G2025, PGR004G2337, PGR142G1804, PGR031G3202, PGR042G0637, PGR102G2866, PGR042G0976, PGR044G2302, PGR142G0983, PGR031G2710, PGR044G1256, PGR083G0340, PGR044G2608, PGR004G1813, PGR049G0009, PGR102G2078, PGR004G1656, PGR102G2901, PGR083G0495, PGR119G1292, PGR044G2215, PGR042G0495, PGR042G3149,
PGR119G0676, PGR042G3570, PGR031G0213, PGR119G1319, PGR096G0001, PGR064G0005, PGR102G0644, PGR102G0027, PGR083G2016, PGR119G1141, PGR042G2724, PGR004G1320, PGR031G1358, PGR083G1872, PGR042G0044, PGR004G1601, PGR102G3370, PGR102G2801, PGR142G4435, PGR042G3300, PGR102G0823, PGR083G1899, PGR142G2959, PGR042G3496, PGR083G0850,
PGR102G2001, PGR102G0705, PGR142G4149, PGR083G0182, PGR031G1701, PGR004G0912, PGR042G2041, PGR102G1299, PGR142G3539, PGR031G1095, PGR031G3632, PGR119G0455, PGR102G2687, PGR083G2105, PGR031G3959, PGR096G0005, PGR044G1893, PGR042G2782, PGR031G0025, PGR083G2235, PGR142G1269, PGR042G1397, PGR083G1177, PGR044G1106, PGR042G0162,
PGR119G0717, PGR042G3385, PGR083G2682, PGR031G1275, PGR083G0880, PGR042G3451, PGR119G0327, PGR042G3760, PGR142G2980, PGR031G1484, PGR042G1778, PGR031G1002, PGR044G2137, PGR042G3165, PGR083G2610, PGR031G3402, PGR004G0204, PGR102G3354, PGR102G2912, PGR119G2136, PGR031G3455, PGR102G1272, PGR083G0354, PGR042G0215, PGR031G3370,
PGR083G1597, PGR031G3033, PGR102G2308, PGR083G2751, PGR031G3318, PGR042G0598, PGR031G1559, PGR119G1409, PGR142G0324, PGR004G0005, PGR119G1366, PGR044G2580, PGR031G0616, PGR119G1613, PGR044G0778, PGR044G2475, PGR042G0611, PGR042G0396, PGR142G1507, PGR119G2460, PGR070G0006, PGR031G3396, PGR102G0792, PGR031G1347, PGR042G0826,
PGR042G1030, PGR142G0916, PGR142G0255, PGR119G0250, PGR083G1572, PGR004G1953, PGR031G2285, PGR083G0333, PGR102G2513, PGR083G1183, PGR102G0347, PGR083G1317, PGR142G4048, PGR004G0055, PGR102G1989, PGR042G0365, PGR083G2646, PGR042G3230, PGR142G4150, PGR083G1717, PGR102G1546, PGR102G1493, PGR119G0651, PGR102G0235, PGR004G1966,
PGR042G1546, PGR102G1425, PGR119G0601, PGR083G1924, PGR004G1978, PGR142G0997, PGR042G2323, PGR119G0298, PGR102G2222, PGR083G2420, PGR142G1870, PGR119G1013, PGR102G3372, PGR031G3845, PGR042G2819, PGR102G0595, PGR142G0557, PGR031G2438, PGR102G3197, PGR004G0691, PGR142G3057, PGR004G1952, PGR102G1957, PGR142G1314, PGR142G3394,
PGR004G0180, PGR004G2828, PGR102G2552, PGR083G2615, PGR102G0258, PGR119G2236, PGR042G2675, PGR102G1480, PGR142G0645, PGR031G0185, PGR083G2343, PGR042G3323, PGR004G1890, PGR119G1967, PGR042G1484, PGR042G2048, PGR119G0457, PGR044G1009, PGR102G1767, PGR004G2530, PGR031G0155, PGR031G2042, PGR119G1963, PGR142G3780, PGR083G1460,
PGR083G1778, PGR031G1869, PGR142G3846, PGR031G2457, PGR119G0251, PGR031G2220, PGR045G0003, PGR042G0974, PGR142G2362, PGR102G2134, PGR127G0003, PGR031G2624, PGR031G2990, PGR070G0008, PGR142G4190, PGR119G0393, PGR142G2643, PGR031G1403, PGR042G0469, PGR083G0565, PGR142G3365, PGR031G2952, PGR142G3749, PGR142G3505, PGR004G1683,
PGR119G0913, PGR031G3355, PGR102G2495, PGR004G0028, PGR083G0157, PGR031G1246, PGR031G1192, PGR004G1502, PGR042G3641, PGR004G0560, PGR031G3993, PGR092G0004, PGR102G0059, PGR044G1055, PGR031G3954, PGR142G0498, PGR031G2665, PGR042G3644, PGR083G2097, PGR031G1508, PGR042G3076, PGR031G2382, PGR119G1396, PGR083G2496, PGR042G2361,
PGR083G1886, PGR083G0076, PGR142G1668, PGR084G0001, PGR083G2561, PGR142G3903, PGR042G3871, PGR031G1768, PGR004G2473, PGR083G1387, PGR102G2831, PGR119G0930, PGR119G1129, PGR042G2333, PGR042G0273, PGR142G1454, PGR031G0291, PGR142G1094, PGR031G2197, PGR083G2692, PGR102G2699, PGR031G0075, PGR102G1805, PGR004G1826, PGR042G0770,
PGR031G3041, PGR102G0774, PGR004G1131, PGR142G0614, PGR119G0432, PGR004G0696, PGR142G2290, PGR102G0028, PGR102G3189, PGR042G0652, PGR102G0941, PGR119G2513, PGR119G2122, PGR119G2208, PGR119G2142, PGR004G1250, PGR083G2165, PGR044G2160, PGR004G2478, PGR102G1919, PGR102G0801, PGR142G0744, PGR102G1304, PGR142G3233, PGR119G1576,
PGR142G0813, PGR142G2398, PGR031G3512, PGR119G2302, PGR031G0488, PGR142G3063, PGR044G2736, PGR083G2140, PGR142G0968, PGR102G2860, PGR119G1995, PGR042G2573, PGR031G2262, PGR044G1694, PGR083G2003, PGR119G2180, PGR083G0355, PGR042G2054, PGR044G2680, PGR083G1131, PGR064G0012, PGR042G3437, PGR083G1245, PGR083G2032, PGR031G3346,
PGR083G2065, PGR031G0523, PGR142G0890, PGR102G0283, PGR119G0767, PGR004G1385, PGR031G1146, PGR102G3041, PGR042G1400, PGR042G0118, PGR042G2624, PGR083G2198, PGR031G2650, PGR044G1314, PGR031G2122, PGR042G0508, PGR031G1832, PGR083G1836, PGR083G1876, PGR004G2048, PGR142G4189, PGR083G2201, PGR004G0975, PGR119G0055, PGR142G2742,
PGR142G3061, PGR102G1418, PGR119G0870, PGR119G0079, PGR130G0001, PGR031G1157, PGR102G1357, PGR083G0079, PGR142G4401, PGR083G1114, PGR031G2429, PGR031G1740, PGR031G0990, PGR102G0172, PGR031G0883, PGR102G1510, PGR031G3069, PGR044G1454, PGR044G1227, PGR083G1267, PGR004G0923, PGR142G2530, PGR083G1720, PGR042G1309, PGR083G1132,
PGR142G0967, PGR042G3543, PGR031G3571, PGR119G0907, PGR049G0007, PGR042G3156, PGR031G1094, PGR142G3504, PGR031G2358, PGR042G3317, PGR042G2999, PGR049G0003, PGR031G1995, PGR142G3733, PGR031G3254, PGR031G0504, PGR102G1066, PGR119G1658, PGR142G3734, PGR042G1806, PGR044G0079, PGR031G2390, PGR004G1021, PGR042G1529, PGR031G1304,
PGR102G0898, PGR142G2408, PGR102G1902, PGR102G1195, PGR004G0195, PGR031G3688, PGR083G1309, PGR042G2628, PGR044G1309, PGR042G0144, PGR102G2580, PGR004G0525, PGR102G1027, PGR004G1688, PGR142G1357, PGR042G0437, PGR004G1488, PGR102G2038, PGR083G1013, PGR102G1766

Enzyme classification > EC_2 transferases (481):
PGR102G0120, PGR142G1220, PGR142G2558, PGR142G3907, PGR142G2108, PGR102G3155, PGR142G2155, PGR004G0776, PGR042G0949, PGR044G1965, PGR102G2724, PGR044G0532, PGR102G2804, PGR042G1316, PGR102G2230, PGR102G3350, PGR102G0190, PGR119G0533, PGR004G1421, PGR042G0385, PGR142G4343, PGR102G3389, PGR044G1497, PGR042G3740, PGR142G1040,
PGR004G0104, PGR142G3613, PGR119G2114, PGR119G2329, PGR102G2996, PGR102G2906, PGR102G0260, PGR042G2297, PGR042G3750, PGR031G1578, PGR064G0009, PGR102G0766, PGR083G0088, PGR142G3106, PGR142G3778, PGR102G3049, PGR031G1695, PGR044G1337, PGR102G3142, PGR083G0373, PGR119G2550, PGR142G2366, PGR044G1881, PGR044G0900, PGR031G1749,
PGR042G0885, PGR004G0781, PGR102G2254, PGR102G0921, PGR102G1601, PGR083G0781, PGR044G1234, PGR042G3946, PGR044G1618, PGR044G2146, PGR042G0676, PGR102G0985, PGR042G3799, PGR042G3567, PGR142G1398, PGR031G3025, PGR044G1396, PGR004G0863, PGR119G2392, PGR042G3839, PGR031G1023, PGR083G1517, PGR042G0065, PGR044G1119, PGR102G0572,
PGR119G0811, PGR042G1391, PGR102G2373, PGR102G3046, PGR042G0505, PGR044G0432, PGR031G3988, PGR044G0527, PGR031G3319, PGR004G2645, PGR044G0418, PGR031G3650, PGR142G1742, PGR102G0835, PGR083G1964, PGR102G1138, PGR142G1053, PGR142G3157, PGR044G0575, PGR031G2099, PGR083G2224, PGR042G0404, PGR042G2630, PGR042G2712, PGR044G1701,
PGR119G1361, PGR083G2353, PGR044G1040, PGR102G0535, PGR031G1350, PGR083G2385, PGR102G2730, PGR083G0918, PGR102G2439, PGR044G1330, PGR042G2504, PGR056G0007, PGR042G2394, PGR142G2641, PGR083G2018, PGR142G2527, PGR004G0348, PGR004G1544, PGR083G0564, PGR083G2031, PGR119G0214, PGR042G0673, PGR142G0519, PGR102G2905, PGR142G1360,
PGR083G1264, PGR031G1719, PGR044G1820, PGR042G0593, PGR042G2989, PGR119G1745, PGR142G3885, PGR044G1885, PGR083G1450, PGR044G0646, PGR042G1324, PGR042G3348, PGR102G0316, PGR044G0123, PGR004G0720, PGR044G2375, PGR044G2434, PGR044G0679, PGR102G3335, PGR142G3411, PGR142G4259, PGR102G0820, PGR004G1290, PGR004G1535, PGR119G0313,
PGR102G3204, PGR004G1573, PGR119G0205, PGR102G2964, PGR142G2945, PGR031G1262, PGR119G0272, PGR102G0075, PGR142G1557, PGR102G2624, PGR031G0608, PGR102G3251, PGR031G1258, PGR031G1553, PGR102G0341, PGR044G1710, PGR004G1164, PGR083G1116, PGR042G0147, PGR031G3435, PGR142G2141, PGR102G2118, PGR142G3405, PGR031G1105, PGR142G1896,
PGR142G3531, PGR044G1473, PGR031G3447, PGR102G3223, PGR031G1381, PGR031G2040, PGR031G0220, PGR042G2559, PGR119G1196, PGR102G1845, PGR004G1388, PGR042G0725, PGR083G0020, PGR002G0006, PGR119G1958, PGR042G0288, PGR044G0701, PGR142G2880, PGR031G1419, PGR142G0036, PGR044G0996, PGR042G2320, PGR119G1382, PGR044G0174, PGR102G2364,
PGR031G1205, PGR119G1912, PGR031G1283, PGR042G2108, PGR083G0166, PGR031G2451, PGR142G3735, PGR004G2576, PGR042G0635, PGR044G1860, PGR044G0332, PGR044G0966, PGR044G2156, PGR042G1093, PGR142G2102, PGR119G1145, PGR142G0461, PGR102G0279, PGR042G1479, PGR044G0441, PGR102G1061, PGR083G0567, PGR044G1464, PGR042G1827, PGR042G0350,
PGR044G2539, PGR142G4257, PGR102G1427, PGR004G2882, PGR031G2859, PGR042G2746, PGR004G2444, PGR142G3216, PGR102G1319, PGR102G0961, PGR142G1239, PGR102G2353, PGR142G2441, PGR119G2309, PGR031G0121, PGR004G2668, PGR042G3161, PGR119G1241, PGR044G0233, PGR042G3494, PGR142G3204, PGR004G1571, PGR044G2025, PGR142G4026, PGR042G2007,
PGR042G1859, PGR042G0608, PGR102G2179, PGR102G0944, PGR042G0379, PGR004G1440, PGR142G3571, PGR119G2412, PGR042G2545, PGR119G0274, PGR083G0558, PGR042G1424, PGR042G2288, PGR044G1689, PGR042G3576, PGR083G0897, PGR102G2972, PGR083G0047, PGR142G2188, PGR042G3517, PGR142G0938, PGR031G0712, PGR083G1820, PGR042G3237, PGR119G2144,
PGR102G2449, PGR031G1621, PGR042G1220, PGR042G1202, PGR119G1260, PGR083G0209, PGR042G3933, PGR042G3454, PGR102G1216, PGR044G2264, PGR102G2883, PGR102G2406, PGR004G1865, PGR004G0785, PGR083G2681, PGR119G0918, PGR042G3879, PGR004G0003, PGR044G2429, PGR102G1819, PGR142G1224, PGR004G1467, PGR102G2309, PGR044G0942, PGR083G0323,
PGR004G0758, PGR102G1174, PGR044G0981, PGR102G3290, PGR042G1436, PGR031G1513, PGR083G0990, PGR083G0707, PGR042G2122, PGR044G0376, PGR102G1359, PGR042G3621, PGR102G2698, PGR031G0439, PGR102G2896, PGR004G0298, PGR004G1174, PGR102G2327, PGR102G0262, PGR042G3572, PGR004G0953, PGR142G1161, PGR042G1277, PGR044G2331, PGR044G0519,
PGR044G0953, PGR004G2681, PGR083G2471, PGR004G2252, PGR102G3258, PGR044G0159, PGR079G0008, PGR044G0302, PGR004G0780, PGR102G3188, PGR102G0303, PGR042G2292, PGR119G0598, PGR102G1839, PGR142G2084, PGR119G0355, PGR102G1852, PGR044G0214, PGR142G4182, PGR042G0093, PGR102G2073, PGR044G2486, PGR004G1565, PGR102G0005, PGR119G1901,
PGR102G0267, PGR119G0235, PGR102G0762, PGR042G2362, PGR142G1163, PGR083G2355, PGR004G2660, PGR031G3102, PGR042G0498, PGR083G0591, PGR142G3370, PGR031G1104, PGR042G2259, PGR142G2615, PGR142G1842, PGR004G0662, PGR119G0402, PGR004G0049, PGR031G2425, PGR031G3926, PGR119G1633, PGR146G0004, PGR031G0309, PGR042G0960, PGR083G1587,
PGR142G1109, PGR119G1304, PGR142G0120, PGR042G0647, PGR142G3998, PGR042G2291, PGR102G0391, PGR031G3566, PGR083G1250, PGR042G0177, PGR042G1925, PGR042G0658, PGR042G3223, PGR044G2562, PGR142G2503, PGR083G2377, PGR142G2835, PGR031G0187, PGR102G1388, PGR044G1155, PGR031G3304, PGR042G3495, PGR083G1414, PGR142G0846, PGR031G1384,
PGR004G1411, PGR042G2459, PGR042G0579, PGR042G0614, PGR119G1866, PGR142G2634, PGR102G1874, PGR102G0863, PGR119G0340, PGR102G3295, PGR031G2941, PGR004G2062, PGR083G2313, PGR031G0510, PGR102G2709, PGR102G2889, PGR142G3752, PGR142G0827, PGR044G2345, PGR083G1966, PGR083G0901, PGR142G1828, PGR031G1656, PGR042G0818, PGR119G1803,
PGR056G0005, PGR031G1492, PGR102G0001, PGR083G0459, PGR083G0903, PGR031G3806, PGR004G0516, PGR042G2149, PGR004G1217, PGR042G1963, PGR142G0511, PGR042G2501, PGR031G2985, PGR031G0425, PGR119G1718, PGR042G1756, PGR142G2210, PGR044G0198, PGR031G3236, PGR102G1354, PGR083G0235, PGR044G1903, PGR031G3856, PGR042G2736, PGR044G0870,
PGR031G2180, PGR083G2780, PGR042G1605, PGR044G1508, PGR031G3075, PGR142G3152, PGR044G2477, PGR044G2734, PGR044G2722, PGR042G0207, PGR031G2806, PGR031G0742, PGR042G0042, PGR042G0133, PGR102G1043, PGR102G2499, PGR142G0157, PGR142G2895, PGR044G0906, PGR102G2172, PGR044G2750, PGR142G0915, PGR119G1906, PGR042G0961, PGR042G2461,
PGR142G2823, PGR102G2348, PGR004G0510, PGR119G2167, PGR042G3369, PGR044G1852

Enzyme classification > EC_3 hydrolases (199):
PGR004G0043, PGR004G0046, PGR004G0424, PGR004G0486, PGR004G0526, PGR004G0642, PGR004G1026, PGR004G1156, PGR004G1293, PGR004G1536, PGR004G1632, PGR004G1811, PGR004G1948, PGR004G2210, PGR004G2386, PGR004G2690, PGR031G0167, PGR031G0555, PGR031G0598, PGR031G0947, PGR031G1053, PGR031G1217, PGR031G1241, PGR031G1339, PGR031G1383,
PGR031G2061, PGR031G2592, PGR031G2670, PGR031G2730, PGR031G2741, PGR031G2906, PGR031G2981, PGR031G3387, PGR031G3535, PGR031G3715, PGR031G3794, PGR031G3870, PGR031G3890, PGR031G3975, PGR042G0168, PGR042G0390, PGR042G0411, PGR042G0480, PGR042G0539, PGR042G0615, PGR042G0906, PGR042G0928, PGR042G0934, PGR042G1025, PGR042G1169,
PGR042G1294, PGR042G1452, PGR042G1988, PGR042G2013, PGR042G2171, PGR042G2193, PGR042G2245, PGR042G2326, PGR042G2412, PGR042G2533, PGR042G2767, PGR042G2817, PGR042G3079, PGR042G3193, PGR042G3266, PGR042G3456, PGR042G3479, PGR042G3507, PGR042G3820, PGR042G4007, PGR044G0578, PGR044G0697, PGR044G0733, PGR044G0770, PGR044G0782,
PGR044G0807, PGR044G0851, PGR044G0886, PGR044G0890, PGR044G0917, PGR044G1043, PGR044G1050, PGR044G1108, PGR044G1180, PGR044G1413, PGR044G1647, PGR044G1700, PGR044G1799, PGR044G1819, PGR044G1898, PGR044G2611, PGR044G2735, PGR066G0003, PGR083G0068, PGR083G0222, PGR083G0438, PGR083G0628, PGR083G0987, PGR083G1106, PGR083G1215,
PGR083G1479, PGR083G1631, PGR083G1642, PGR083G1914, PGR083G2037, PGR083G2654, PGR083G2661, PGR083G2805, PGR083G2809, PGR089G0002, PGR093G0008, PGR102G0038, PGR102G0109, PGR102G0343, PGR102G0355, PGR102G0431, PGR102G0441, PGR102G0881, PGR102G1059, PGR102G1121, PGR102G1273, PGR102G1361, PGR102G1575, PGR102G1672, PGR102G1673,
PGR102G1738, PGR102G1771, PGR102G2148, PGR102G2536, PGR102G2605, PGR102G2764, PGR102G2813, PGR102G2887, PGR102G2889, PGR102G3127, PGR117G0004, PGR119G0070, PGR119G0151, PGR119G0349, PGR119G0527, PGR119G0574, PGR119G0663, PGR119G0733, PGR119G0856, PGR119G0944, PGR119G0983, PGR119G0999, PGR119G1047, PGR119G1190, PGR119G1589,
PGR119G2233, PGR119G2270, PGR119G2459, PGR126G0002, PGR142G0004, PGR142G0023, PGR142G0028, PGR142G0036, PGR142G0053, PGR142G0476, PGR142G0500, PGR142G0505, PGR142G0639, PGR142G0779, PGR142G1145, PGR142G1202, PGR142G1296, PGR142G1304, PGR142G1456, PGR142G1511, PGR142G1533, PGR142G1821, PGR142G1928, PGR142G1991, PGR142G2102,
PGR142G2127, PGR142G2150, PGR142G2289, PGR142G2324, PGR142G2368, PGR142G2645, PGR142G2838, PGR142G2844, PGR142G2890, PGR142G3261, PGR142G3337, PGR142G3425, PGR142G3518, PGR142G3573, PGR142G3623, PGR142G3660, PGR142G3685, PGR142G3805, PGR142G3829, PGR142G3883, PGR142G3905, PGR142G4219, PGR142G4417, PGR142G4438

Enzyme classification > EC_4 lyases (27):
- PGR012G0005
- PGR042G3089
- PGR119G1326
- PGR004G0894
- PGR004G1102
- PGR044G1229
- PGR142G0817
- PGR004G0797
- PGR044G2438
- PGR142G4269
- PGR119G2079
- PGR031G0959
- PGR083G2436
- PGR031G0874
- PGR119G2127
- PGR031G1952
- PGR031G3092
- PGR031G0805
- PGR042G0909
- PGR119G1408
- PGR119G1856
- PGR102G1017
- PGR044G1272
- PGR004G1080
- PGR042G2638
- PGR102G1481
- PGR004G2140

Enzyme classification > EC_5 isomerases (9):
- PGR031G0406
- PGR031G1733
- PGR142G4264
- PGR142G4324
- PGR004G2805
- PGR119G1566
- PGR004G0010
- PGR044G2690
- PGR119G2153

Enzyme classification > EC_6 ligases (3):
- PGR031G0650
- PGR042G3038
- PGR083G2460
